16bestgem Saccharina japonica: NAD salvage pathway V (PNC V cycle)
Organism: Saccharina japonica
4 reactions and 5 genes.

- H2O + nicotinate + 5-phospho-α-D-ribose 1-diphosphate + ATP => β-nicotinate D-ribonucleotide + diphosphate + ADP + phosphate in the cytosol. Nicotinate D-ribonucleotide:pyrophosphate phosphoribosyltransferase, encoded by SJ04451.
- β-nicotinate D-ribonucleotide + ATP + H+ => nicotinate adenine dinucleotide + diphosphate in the cytosol. ATP:nicotinamide-nucleotide adenylyltransferase, encoded by (SJ12918) or (SJ15887).
- ATP + nicotinate adenine dinucleotide + L-glutamine + H2O => H+ + L-glutamate + AMP + diphosphate + NAD+ in the cytosol. Deamido-NAD+:L-glutamine amido-ligase (AMP-forming), encoded by SJ20196.
- a [histone]-N6-acetyl-L-lysine + NAD+ + H2O => a [histone]-L-lysine + 2''-O-acetyl-ADP-ribose + nicotinamide in the cytosol. RXN-15025, encoded by SJ04068.

Genes: SJ20196, SJ12918, SJ15887, SJ04451, SJ04068